Sulfitobacter indolifex DSM 14862
=================================

Carbohydrate-active enzymes of this genome, by CAZy family (locus or protein name [GenBank protein]).
Taxonomy ID: 225422
Lineage: cellular organisms; Bacteria; Pseudomonadati; Pseudomonadota; Alphaproteobacteria; Rhodobacterales; Roseobacteraceae; Sulfitobacter
Glycoside Hydrolases (GH) in 31 proteins; GlycosylTransferases (GT) in 61 proteins; Polysaccharide Lyases (PL) in 1 proteins; Carbohydrate Esterases (CE) in 5 proteins; Carbohydrate-Binding Modules (CBM) in 2 proteins

GH3
  DSM14862_01663 (NagZ) [UOA18881.1]
GH8
  DSM14862_03813 (CelY) [UOA20974.1]
GH15
  DSM14862_03892 [UOA21053.1]
GH23
  DSM14862_00813 (Slt_1) [UOA18055.1]
  DSM14862_01327 (Slt_2) [UOA18556.1]
  DSM14862_01853 [UOA19066.1]
  DSM14862_02613 (Mltf_1) [UOA19802.1]
  DSM14862_03113 (Slt_3) [UOA20283.1]
  DSM14862_04383 (Slt_7) [UOA21543.1]
  DSM14862_04290 (Mltf_3) [UOA21450.1]
  DSM14862_04251 (Slt_5) (fragment) [UOA21411.1]
  DSM14862_04285 (Slt_6) [UOA21445.1]
  DSM14862_04246 (Slt_4) [UOA21406.1]
  DSM14862_04388 (Mltf_4) [UOA21548.1]
GH25
  DSM14862_02795 (AcM) [UOA19981.1]
GH26
  DSM14862_03481 (Celh_1) [UOA20643.1]
  DSM14862_03626 (Celh_2) [UOA20788.1]
GH102
  DSM14862_00087 (MltA) [UOA17342.1]
GH103
  DSM14862_03095 (Mltb_3) [UOA20265.1]
  DSM14862_03191 (Mltb_4) [UOA20360.1]
  DSM14862_01997 (Mltb_1) [UOA19206.1]
  DSM14862_02529 (Mltb_2) [UOA19719.1]
GH108
  DSM14862_01750 [UOA18965.1]
GH160
  DSM14862_04073 (Ltxa_4) [UOA21233.1]
GH186
  DSM14862_03928 (MdoG) [UOA21089.1]
GH191
  DSM14862_03380 [UOA20542.1]
  DSM14862_03727 [UOA20889.1]
GHnc
  DSM14862_02535 [UOA19725.1]
  DSM14862_00413 [UOA17662.1]
  DSM14862_00563 [UOA17805.1]
GHnc+CE4+GT2
  DSM14862_03469 (Pgac_1) [UOA20631.1]
GT1
  DSM14862_03274 (Murg_3) [UOA20437.1]
  DSM14862_03278 [UOA20441.1]
GT2
  DSM14862_01011 [UOA18248.1]
  DSM14862_01077 [UOA18312.1]
  DSM14862_03399 [UOA20561.1]
  DSM14862_01012 (Mftf_2) [UOA18249.1]
  DSM14862_01016 (WbbL) [UOA18253.1]
  DSM14862_01021 (Epsj_1) [UOA18258.1]
  DSM14862_02292 (ValG) [UOA19485.1]
  DSM14862_03368 [UOA20530.1]
  DSM14862_00018 (Mftf_1) [UOA17274.1]
  DSM14862_02231 [UOA19430.1]
  DSM14862_03811 (AcsaB) [UOA20972.1]
  DSM14862_03927 (MdoH) [UOA21088.1]
  DSM14862_04052 (KfoC) [UOA21212.1]
  DSM14862_04200 [UOA21360.1]
  DSM14862_03708 [UOA20870.1]
  DSM14862_03917 [UOA21078.1]
  DSM14862_03739 [UOA20901.1]
  DSM14862_03480 (Bcsa_1) [UOA20642.1]
GT2+CEnc
  DSM14862_04053 (Epsj_2) [UOA21213.1]
GT4
  DSM14862_03371 (Bsha_1) [UOA20533.1]
  DSM14862_02291 [UOA19484.1]
  DSM14862_03435 (Msha_2) [UOA20597.1]
  DSM14862_03388 [UOA20550.1]
  DSM14862_03387 (Msha_1) [UOA20549.1]
  DSM14862_01146 (MfpsA) [UOA18381.1]
  DSM14862_01022 (KanE) [UOA18259.1]
  DSM14862_02294 (Ss2) [UOA19487.1]
  DSM14862_03276 (Pimb_1) (fragment) [UOA20439.1]
  DSM14862_03277 (Pimb_2) [UOA20440.1]
  DSM14862_00245 (PimA) [UOA17496.1]
  DSM14862_03522 (TuaH) [UOA20684.1]
  DSM14862_03736 (Bsha_2) [UOA20898.1]
  DSM14862_03532 (PglJ) [UOA20694.1]
  DSM14862_03528 (Tuac_1) [UOA20690.1]
  DSM14862_03719 [UOA20881.1]
  DSM14862_04058 (EpsF) [UOA21218.1]
  DSM14862_03720 (Msha_4) [UOA20882.1]
  DSM14862_03672 (Msha_3) [UOA20834.1]
  DSM14862_03531 (Tuac_2) [UOA20693.1]
GT14
  DSM14862_00013 [UOA17269.1]
  DSM14862_00329 [UOA17578.1]
GT19
  DSM14862_01347 (LpxB) [UOA18575.1]
GT20
  DSM14862_03897 (OtsA) [UOA21058.1]
GT26
  DSM14862_01013 (TagA) [UOA18250.1]
GT28
  DSM14862_01100 (Murg_1) [UOA18335.1]
GT30
  DSM14862_00386 (Waaa_1) [UOA17635.1]
  DSM14862_01147 (Waaa_2) [UOA18382.1]
GT51
  DSM14862_00336 (PbpG) [UOA17585.1]
  DSM14862_01246 (MrcA) [UOA18477.1]
  DSM14862_00235 (MtgA) [UOA17486.1]
GT107+GT107
  DSM14862_02184 [UOA19385.1]
GT119
  DSM14862_02899 (MrdB) [UOA20082.1]
  DSM14862_01099 (FtsW) [UOA18334.1]
GTnc
  DSM14862_01763 [UOA18976.1]
  DSM14862_00422 [UOA17671.1]
  DSM14862_01765 [UOA18978.1]
  DSM14862_03434 [UOA20596.1]
  DSM14862_03673 [UOA20835.1]
PL12
  DSM14862_03523 (HepC) [UOA20685.1]
CE4
  DSM14862_01473 (PucL) [UOA18699.1]
CE9
  DSM14862_03104 (AgaaII) [UOA20274.1]
CE11
  DSM14862_01110 (LpxC) [UOA18345.1]
CBM50
  DSM14862_02036 [UOA19245.1]
CBM50+CBM50
  DSM14862_01206 (NlpD) [UOA18441.1]